Organism: Natronorubrum sulfidifaciens JCM 14089. Proteins placed by automatic annotation (unreviewed entries).

Sub-pathway: L-glutamate from L-proline
Step 1 of 2: proline dehydrogenase (EC 1.5.5.2). Genes: C495_03212 (L9WCN7)
  L-proline + a quinone = (S)-1-pyrroline-5-carboxylate + a quinol + H(+) [RHEA:23784]

Pathway: L-proline degradation into L-glutamate (amino-acid degradation) in Natronorubrum sulfidifaciens JCM 14089.
